Ligand: Lama4
Organism: Rattus norvegicus

Receptors in cell-cell communication lists:
Dag1: listed by ConnectomeDB2025; inferred from the human pair; PMID 10934193, 16709410
Itga3: listed by ConnectomeDB2025; inferred from the human pair; PMID 12454288
Itga6: listed by ConnectomeDB2025; inferred from the human pair; PMID 10585296, 12454288
Itgav: listed by ConnectomeDB2025; inferred from the human pair; PMID 12454288
Itgb1 (Integrin beta-1): listed by ConnectomeDB2025; inferred from the human pair; PMID 10585296, 12454288
Itgb3 (Integrin beta-3): listed by ConnectomeDB2025; inferred from the human pair; PMID 12454288